1,6-anhydro-N-acetylmuramate degradation in Hymenobacter jeollabukensis

Class: Amino-sugar metabolism. Proteins placed by automatic annotation (unreviewed entries).

Member: anhydro-N-acetylmuramic acid kinase (EC 2.7.1.170). Genes: anmK (FDY95_17430, A0A5R8WMA5)
  1,6-anhydro-N-acetyl-beta-muramate + ATP + H2O = N-acetyl-D-muramate 6-phosphate + ADP + H(+) [RHEA:24952]
